A KEGG organism pathway
Organism: Neopusillimonas aestuarii (Prokaryotes > Bacteria > Betaproteobacteria > Neopusillimonas)
Projected from a reference pathway through KEGG orthologs, so not all of it need apply to this organism.
Only part of this genome's gene assignments is listed here.

[Reaction sequence 1]
1) Acetyl-CoA + Oxaloacetate <=> Citrate. Citrate + CoA <=> Acetyl-CoA + H2O + Oxaloacetate (R00351, EC 2.3.3.1, 2.3.3.5). Catalysed by citrate synthase: gltA (G9Q38_12970), G9Q38_13400; 2-methylcitrate synthase: prpC (G9Q38_01245), prpC (G9Q38_13015).
2) Citrate <=> Isocitrate. Citrate <=> cis-Aconitate + H2O (R01325, EC 4.2.1.3). Catalysed by aconitate hydratase: G9Q38_15165; aconitate hydratase 2 / 2-methylisocitrate dehydratase: acnB (G9Q38_13025). Then: Isocitrate <=> cis-Aconitate + H2O (R01900, EC 4.2.1.3). Catalysed by aconitate hydratase: G9Q38_15165; aconitate hydratase 2 / 2-methylisocitrate dehydratase: acnB. Alternatively: Citrate <=> Isocitrate (R01324, EC 4.2.1.3). Catalysed by aconitate hydratase: G9Q38_15165; aconitate hydratase 2 / 2-methylisocitrate dehydratase: acnB.
3) Isocitrate => 2-Oxoglutarate. Isocitrate + NADP+ <=> Oxalosuccinate + NADPH + H+ (R01899, EC 1.1.1.42). Catalysed by isocitrate dehydrogenase: icd (G9Q38_07505), G9Q38_07510. Then: Oxalosuccinate <=> 2-Oxoglutarate + CO2 (R00268, EC 1.1.1.42). Catalysed by isocitrate dehydrogenase: icd, G9Q38_07510. Alternatively: Isocitrate + NADP+ <=> 2-Oxoglutarate + CO2 + NADPH + H+ (R00267, EC 1.1.1.42). Catalysed by isocitrate dehydrogenase: icd, G9Q38_07510.
4) 2-Oxoglutarate + Enzyme N6-(lipoyl)lysine => [Dihydrolipoyllysine-residue succinyltransferase] S-succinyldihydrolipoyllysine. 2-Oxoglutarate + Thiamin diphosphate <=> 3-Carboxy-1-hydroxypropyl-ThPP + CO2 (R00621, EC 1.2.4.2). Catalysed by 2-oxoglutarate dehydrogenase E1 component: G9Q38_12960. Then: 3-Carboxy-1-hydroxypropyl-ThPP + Enzyme N6-(lipoyl)lysine <=> [Dihydrolipoyllysine-residue succinyltransferase] S-succinyldihydrolipoyllysine + Thiamin diphosphate (R03316, EC 1.2.4.2). Catalysed by 2-oxoglutarate dehydrogenase E1 component: G9Q38_12960. Alternatively: 2-Oxoglutarate + Enzyme N6-(lipoyl)lysine <=> [Dihydrolipoyllysine-residue succinyltransferase] S-succinyldihydrolipoyllysine + CO2 (R01700, EC 1.2.4.2). Catalysed by 2-oxoglutarate dehydrogenase E1 component: G9Q38_12960.
5) [Dihydrolipoyllysine-residue succinyltransferase] S-succinyldihydrolipoyllysine <=> Succinyl-CoA + Enzyme N6-(dihydrolipoyl)lysine. Succinyl-CoA + Enzyme N6-(dihydrolipoyl)lysine <=> CoA + [Dihydrolipoyllysine-residue succinyltransferase] S-succinyldihydrolipoyllysine (R02570, EC 2.3.1.61). Catalysed by 2-oxoglutarate dehydrogenase E2 component (dihydrolipoamide succinyltransferase): odhB (G9Q38_12955).
6) Enzyme N6-(dihydrolipoyl)lysine <=> Enzyme N6-(lipoyl)lysine. Enzyme N6-(dihydrolipoyl)lysine + NAD+ <=> Enzyme N6-(lipoyl)lysine + NADH + H+ (R07618, EC 1.8.1.4). Catalysed by dihydrolipoyl dehydrogenase: G9Q38_11050, lpdA (G9Q38_11090), lpdA (G9Q38_12950).
7) Succinyl-CoA <=> Succinate. ATP + Succinate + CoA <=> ADP + Orthophosphate + Succinyl-CoA (R00405, EC 6.2.1.5). Catalysed by succinyl-CoA synthetase alpha subunit: sucD (G9Q38_11900); succinyl-CoA synthetase beta subunit: sucC (G9Q38_11905).
8) Succinate <=> Fumarate. Quinone + Succinate <=> Hydroquinone + Fumarate (R02164, EC 1.3.5.1). Catalysed by succinate dehydrogenase flavoprotein subunit: G9Q38_01750, G9Q38_12985; succinate dehydrogenase iron-sulfur subunit: G9Q38_01745, G9Q38_12980; succinate dehydrogenase cytochrome b subunit: sdhC (G9Q38_12995); succinate dehydrogenase membrane anchor subunit: sdhD (G9Q38_12990).
9) Fumarate <=> (S)-Malate. (S)-Malate <=> Fumarate + H2O (R01082, EC 4.2.1.2). Catalysed by fumarate hydratase, class I: G9Q38_13790; fumarate hydratase, class II: fumC (G9Q38_11405).
10) (S)-Malate <=> Oxaloacetate. (S)-Malate + NAD+ <=> Oxaloacetate + NADH + H+ (R00342, EC 1.1.1.37). Catalysed by malate dehydrogenase: G9Q38_13005.

[Reaction sequence 2]
1) Pyruvate + Thiamin diphosphate => 2-(alpha-Hydroxyethyl)thiamine diphosphate. Pyruvate + Thiamin diphosphate <=> 2-(alpha-Hydroxyethyl)thiamine diphosphate + CO2 (R00014, EC 1.2.4.1). Catalysed by pyruvate dehydrogenase E1 component: mdeB (G9Q38_05320), aceE (G9Q38_11080).
2) 2-(alpha-Hydroxyethyl)thiamine diphosphate + Enzyme N6-(lipoyl)lysine <=> [Dihydrolipoyllysine-residue acetyltransferase] S-acetyldihydrolipoyllysine + Thiamin diphosphate (R03270, EC 1.2.4.1). Catalysed by pyruvate dehydrogenase E1 component: mdeB, aceE.
3) [Dihydrolipoyllysine-residue acetyltransferase] S-acetyldihydrolipoyllysine <=> Acetyl-CoA + Enzyme N6-(dihydrolipoyl)lysine. Acetyl-CoA + Enzyme N6-(dihydrolipoyl)lysine <=> CoA + [Dihydrolipoyllysine-residue acetyltransferase] S-acetyldihydrolipoyllysine (R02569, EC 2.3.1.12). Catalysed by pyruvate dehydrogenase E2 component (dihydrolipoyllysine-residue acetyltransferase): aceF (G9Q38_11085).
- Alternative to steps 1-3: Pyruvate => Acetyl-CoA. Pyruvate + CoA + NAD+ <=> Acetyl-CoA + CO2 + NADH + H+ (R00209, EC 1.2.1.104). Catalysed by pyruvate dehydrogenase E1 component: mdeB, aceE; dihydrolipoyl dehydrogenase: G9Q38_11050, lpdA; pyruvate dehydrogenase E2 component (dihydrolipoyllysine-residue acetyltransferase): aceF.
4) Enzyme N6-(dihydrolipoyl)lysine <=> Enzyme N6-(lipoyl)lysine. Reaction R07618 (G9Q38_11050, lpdA), as in step 6 of reaction sequence 1.

[Further reactions]
- Oxaloacetate => Phosphoenolpyruvate. GTP + Oxaloacetate <=> GDP + Phosphoenolpyruvate + CO2 (R00431, EC 4.1.1.32). Catalysed by phosphoenolpyruvate carboxykinase (GTP): G9Q38_00530.
- Oxaloacetate => Phosphoenolpyruvate. ITP + Oxaloacetate <=> IDP + Phosphoenolpyruvate + CO2 (R00726, EC 4.1.1.32). Catalysed by phosphoenolpyruvate carboxykinase (GTP): G9Q38_00530.

The pathway described above: Citrate cycle (TCA cycle) - Neopusillimonas aestuarii
KEGG pathway pud00020
Class: Metabolism > Carbohydrate metabolism

[Modules complete in this genome]
- Citrate cycle, first carbon oxidation, oxaloacetate => 2-oxoglutarate (M00010)
- Citrate cycle, second carbon oxidation, 2-oxoglutarate => oxaloacetate (M00011)
- Gluconeogenesis, oxaloacetate => fructose-6P (M00003)
- Citrate cycle (TCA cycle, Krebs cycle) (M00009)
- Pyruvate oxidation, pyruvate => acetyl-CoA (M00307)
- Methylcitrate cycle (M00982)
